Pathway: Mycolic acid biosynthesis - Flavobacterium channae
KEGG pathway fcb00074
Organism: Flavobacterium channae (Prokaryotes > Bacteria > Bacteroidota > Flavobacterium)
Genes are placed on KEGG's reference pathway by orthology. The organism may not use every step.
Only part of this genome's gene assignments is listed here.
Class: Metabolism > Lipid metabolism

Reactions
* Malonyl-CoA + Acyl-carrier protein => Malonyl-[acyl-carrier protein]. Malonyl-CoA + Acyl-carrier protein <=> CoA + Malonyl-[acyl-carrier protein] (R01626, EC 2.3.1.39). Catalysed by [acyl-carrier-protein] S-malonyltransferase: fabD (LOS89_10935).

Other genes on the map
* LOS89_12575: acyl-ACP desaturase [K03921; EC 1.14.19.2, 1.14.19.11, 1.14.19.26]
